23S rRNA modification in Sediminibacterium TEGAF015

Genome GCF_025997995.1 (Bacteroidota); 4 of 12 orthologous groups present.

- RlmH, 23S rRNA pseudoU1915 N3-methylase RlmH (COG1576; EC 2.1.1.177): TEGAF0_RS02210 (WP_264899700.1, 157 aa)
- RlmK, 23S rRNA G2069 N7-methylase RlmK or C1962 C5-methylase RlmI (COG1092; EC 2.1.1.264): TEGAF0_RS00630 (WP_264899211.1, 391 aa), TEGAF0_RS02880 (WP_264899911.1, 317 aa)
- RlmN, 23S rRNA A2503 and tRNA A37 adenine C2-methylase RlmN (COG0820; EC 2.1.1.192): TEGAF0_RS12085 (WP_264898580.1, 347 aa)
- RluA, 23S rRNA- or tRNA-specific pseudouridine synthase RluA (COG0564; EC 5.4.99.28;EC 5.4.99.29): TEGAF0_RS05100 (WP_264900599.1, 345 aa), TEGAF0_RS12075 (WP_264898577.1, 236 aa)
Not found in this genome: RlmE (COG0293), RlmF (COG3129), RlmJ (COG2961), RlmL (COG0116), RlmM (COG2933), RlhA (COG0826), MrnC (COG1939), YhaM (COG3481)
